# Cell cycle organisation > cytokinesis > cell-plate formation > SNARE cell-plate vesicle fusion complex > R-SNARE component VAMP721/VAMP722

Organism: Solanum tuberosum
Source: MapMan bin assignment (PLAZA 5.0)

Genes assigned to this bin (5):
- LOC102578726 (vesicle-associated membrane protein 722-like)
- LOC102579175 (vesicle-associated membrane protein 724)
- LOC102583142 (putative vesicle-associated membrane protein 726)
- LOC102602618 (vesicle-associated membrane protein 721)
- LOC102593105 (vesicle-associated membrane protein 722)

Identifier: 13.4.2.3.4
Parent bin: Cell cycle organisation > cytokinesis > cell-plate formation > SNARE cell-plate vesicle fusion complex
